# Selenocompound metabolism - Candidatus Tenderia electrophaga
KEGG pathway tee00450
Organism: Candidatus Tenderia electrophaga (Prokaryotes > Bacteria > other Gammaproteobacteria > Tenderia)
Derived from the reference map by orthology, which does not show that the pathway is active here.
Class: Metabolism > Metabolism of other amino acids

Reactions:
* Selenate => Adenylyl selenate. ATP + Selenate <=> Diphosphate + Adenylyl selenate (R04929, EC 2.7.7.4). Catalysed by sulfate adenylyltransferase: sat (Tel_16030).
* Selenohomocysteine => L-Selenomethionine. Selenohomocysteine + 5-Methyltetrahydropteroyltri-L-glutamate <=> L-Selenomethionine + Tetrahydropteroyltri-L-glutamate (R09365, EC 2.1.1.13). Catalysed by 5-methyltetrahydrofolate--homocysteine methyltransferase: Tel_01665.
* L-Selenomethionine => Selenomethionyl-tRNA(Met). ATP + L-Selenomethionine + tRNA(Met) <=> AMP + Diphosphate + Selenomethionyl-tRNA(Met) (R04773, EC 6.1.1.10). Catalysed by methionyl-tRNA synthetase: Tel_04685.
* Selenite => Hydrogen selenide. Hydrogen selenide + 3 NADP+ + 3 H2O <=> Selenite + 3 NADPH + 5 H+ (R03596, EC 1.8.1.9). Catalysed by thioredoxin reductase (NADPH): Tel_10080.
* Methylselenic acid => Methaneselenol. 2 NADPH + 2 H+ + Methylselenic acid <=> 2 NADP+ + 2 H2O + Methaneselenol (R09372, EC 1.8.1.9). Catalysed by thioredoxin reductase (NADPH): Tel_10080.
